smoc2
Organism: Danio rerio

Receptors in cell-cell communication lists:
- fzd6: listed by ConnectomeDB2025; inferred from the human pair; PMID 30594556
- lrp6: listed by ConnectomeDB2025; inferred from the human pair; PMID 30594556